Cholinergic synapse - Cervus canadensis (wapiti)
KEGG pathway ccad04725
Organism: Cervus canadensis (wapiti) (Eukaryotes > Animals > Mammals > Artiodactyla)
Genes are placed on KEGG's reference pathway by orthology. The organism may not use every step.
Class: Organismal Systems > Nervous system

Acetylcholine (ACh) is a neurotransmitter widely distributed in the central (and also peripheral, autonomic and enteric) nervous system (CNS). In the CNS, ACh facilitates many functions, such as learning, memory, attention and motor control. When released in the synaptic cleft, ACh binds to two distinct types of receptors: Ionotropic nicotinic acetylcholine receptors (nAChR) and metabotropic muscarinic acetylcholine receptors (mAChRs). The activation of nAChR by ACh leads to the rapid influx of Na+ and Ca2+ and subsequent cellular depolarization. Activation of mAChRs is relatively slow (milliseconds to seconds) and, depending on the subtypes present (M1-M5), they directly alter cellular homeostasis of phospholipase C, inositol trisphosphate, cAMP, and free calcium. In the cleft, ACh may also be hydrolyzed by acetylcholinesterase (AChE) into choline and acetate. The choline derived from ACh hydrolysis is recovered by a presynaptic high-affinity choline transporter (CHT).

## Interactions and regulation (reference wiring, genes placed by orthology)
- Calcium cation activates PRKCA/PRKCB/PRKCG.
- Acetylcholine activates CHRM2, CHRM4, 122419734 [CHRNA7], CHRM1/CHRM3/CHRM5, CHRM5, CHRM3, CHRM1 and CHRNA4 group (CHRNA4, CHRNB2, CHRNA3, CHRNB4, CHRNA6, 122419734 [CHRNA7]).
- CHRM2 activates GNAI2 group (GNAI2, GNAI3, GNAI1, GNAO1, GNB1, GNB2, GNB3, GNB4, GNB5, GNG2, GNG3, GNG4, GNG5, GNG7, GNG8, GNG10, GNG11, GNG13, GNGT2, 122452408 [GNG5], 122453895 [GNG5]).
- GNAI2 group inhibits CACNA1A/CACNA1B.
- CHRM4 activates GNAI2 group.
- CHRM1 activates GNAQ/GNA11.
- GNAQ/GNA11 activates PLCB4 group (PLCB4, PLCB1, PLCB3, PLCB2).
- PLCB4 group activates D-myo-Inositol 1,4,5-trisphosphate and Diacylglycerol.
- Diacylglycerol activates PRKCA/PRKCB/PRKCG.
- D-myo-Inositol 1,4,5-trisphosphate activates ITPR1/ITPR2/ITPR3.
- CHRM3 activates GNAQ/GNA11.
- CHRM5 activates GNAQ/GNA11.
- GNAI2 group activates KCNJ3/KCNJ6 and PIK3CG/PIK3R5/PIK3R6.
- GNAI2 group inhibits ADCY1 group (ADCY1, ADCY2, ADCY3, ADCY4, ADCY5, ADCY6, ADCY7, ADCY8, ADCY9).
- PIK3CG/PIK3R5/PIK3R6 indirectly activates HRAS group (HRAS, KRAS, NRAS, 122446047 [KRAS]).
- HRAS group indirectly activates MAP2K1.
- MAP2K1 activates MAPK3/MAPK1/122447261 [ERK] by phosphorylation.
- MAPK3/MAPK1/122447261 [ERK] activates FOS.
- ADCY1 group activates 3',5'-Cyclic AMP.
- 3',5'-Cyclic AMP activates PRKACA/PRKACB.
- PRKACA/PRKACB activates Sodium cation/Calcium cation.
- PRKACA/PRKACB activates ADCY1 group.
- PRKACA/PRKACB indirectly activates MAPK3/MAPK1/122447261 [ERK].
- Sodium cation/Calcium cation activates CAMK2B group (CAMK2B, CAMK2A, CAMK2D, CAMK2G, CAMK4) and FYN.
- FYN activates PIK3CD group (PIK3CD, PIK3CA, PIK3R2, PIK3R1, PIK3R3, 122445271 [PIK3CA_B_D]).
- PIK3CD group activates AKT2/AKT3/AKT1 by phosphorylation.
- AKT2/AKT3/AKT1 activates BCL2.
- CAMK2B group indirectly activates MAPK3/MAPK1/122447261 [ERK].
- MAPK3/MAPK1/122447261 [ERK] indirectly activates CREB1 group (CREB1, ATF4, CREB3L2, CREB3L3, CREB3L1, CREB3, CREB3L4, CREB5, 122444829 [ATF4]).
- CHRNA4 group activates JAK2.
- JAK2 activates PIK3CD group.

## Genes
- CHAT (122446180): choline O-acetyltransferase [K00623; EC 2.3.1.6]
- ACHE (122433510): acetylcholinesterase isoform X1 [K01049; EC 3.1.1.7]
- SLC18A3 (122446232): vesicular acetylcholine transporter [K14636]
- CHRM1 (122431344): muscarinic acetylcholine receptor M1 [K04129]
- CHRM3 (122446587): muscarinic acetylcholine receptor M3 [K04131]
- CHRM5 (122443335): muscarinic acetylcholine receptor M5 [K04133]
- GNAQ (122453031): guanine nucleotide-binding protein G(q) subunit alpha [K04634]
- GNA11 (122440204): guanine nucleotide-binding protein subunit alpha-11 [K04635]
- PLCB4 (122448381): 1-phosphatidylinositol 4,5-bisphosphate phosphodiesterase beta-4 isoform X1 [K05858; EC 3.1.4.11]
- PLCB1 (122448380): 1-phosphatidylinositol 4,5-bisphosphate phosphodiesterase beta-1 isoform X1 [K05858; EC 3.1.4.11]
- PLCB3 (122430651): 1-phosphatidylinositol 4,5-bisphosphate phosphodiesterase beta-3 isoform X1 [K05858; EC 3.1.4.11]
- PLCB2 (122443383): 1-phosphatidylinositol 4,5-bisphosphate phosphodiesterase beta-2 isoform X1 [K05858; EC 3.1.4.11]
- ITPR1 (122424343): inositol 1,4,5-trisphosphate receptor type 1 isoform X1 [K04958]
- ITPR2 (122423671): inositol 1,4,5-trisphosphate receptor type 2 isoform X1 [K04959]
- ITPR3 (122430147): inositol 1,4,5-trisphosphate receptor type 3 [K04960]
- PRKCA (122424748): protein kinase C alpha type isoform X1 [K02677; EC 2.7.11.13]
- PRKCB (122433081): protein kinase C beta type isoform X1 [K19662; EC 2.7.11.13]
- PRKCG (122420171): protein kinase C gamma type [K19663; EC 2.7.11.13]
- KCNQ1 (122431059): potassium voltage-gated channel subfamily KQT member 1 isoform X1 [K04926]
- KCNQ2 (122448522): potassium voltage-gated channel subfamily KQT member 2 isoform X1 [K04927]
- KCNQ3 (122451285): potassium voltage-gated channel subfamily KQT member 3 isoform X1 [K04928]
- KCNQ4 (122437148): potassium voltage-gated channel subfamily KQT member 4 isoform X1 [K04929]
- KCNQ5 (122422637): potassium voltage-gated channel subfamily KQT member 5 isoform X1 [K04930]
- KCNJ2 (122429722): inward rectifier potassium channel 2 [K04996]
- KCNJ12 (122443673): ATP-sensitive inward rectifier potassium channel 12 [K05005]
- KCNJ4 (122424003): inward rectifier potassium channel 4 [K04998]
- KCNJ14 (122421066): ATP-sensitive inward rectifier potassium channel 14 [K05007]
- CHRM2 (122438688): muscarinic acetylcholine receptor M2 [K04130]
- CHRM4 (122449503): muscarinic acetylcholine receptor M4 [K04132]
- GNAI2 (122424468): guanine nucleotide-binding protein G(I) subunit alpha-2 [K04630]
- GNAI3 (122436579): guanine nucleotide-binding protein G(I) subunit alpha-3 [K04630]
- GNAI1 (122438257): guanine nucleotide-binding protein G(I) subunit alpha-1 [K04630]
- GNAO1 (122420097): guanine nucleotide-binding protein G(o) subunit alpha isoform X1 [K04534]
- GNB1 (122451650): guanine nucleotide-binding protein G(I)/G(S)/G(T) subunit beta-1 [K04536]
- GNB2 (122432849): guanine nucleotide-binding protein G(I)/G(S)/G(T) subunit beta-2 [K04537]
- GNB3 (122423970): guanine nucleotide-binding protein G(I)/G(S)/G(T) subunit beta-3 isoform X1 [K07825]
- GNB4 (122444905): guanine nucleotide-binding protein subunit beta-4 [K04538]
- GNB5 (122443592): guanine nucleotide-binding protein subunit beta-5 [K04539]
- GNG2 (122443483): guanine nucleotide-binding protein G(I)/G(S)/G(O) subunit gamma-2 [K07826]
- GNG3 (122430600): guanine nucleotide-binding protein G(I)/G(S)/G(O) subunit gamma-3 [K04540]
- GNG4 (122446614): guanine nucleotide-binding protein G(I)/G(S)/G(O) subunit gamma-4 [K04541]
- 122452408: guanine nucleotide-binding protein G(I)/G(S)/G(O) subunit gamma-5-like [K04542]
- 122453895: guanine nucleotide-binding protein G(I)/G(S)/G(O) subunit gamma-5-like [K04542]
- GNG5 (122436768): guanine nucleotide-binding protein G(I)/G(S)/G(O) subunit gamma-5 [K04542]
- GNG7 (122440215): guanine nucleotide-binding protein G(I)/G(S)/G(O) subunit gamma-7 [K04543]
- GNG8 (122421672): guanine nucleotide-binding protein G(I)/G(S)/G(O) subunit gamma-8 isoform X1 [K04544]
- GNG10 (122431738): guanine nucleotide-binding protein G(I)/G(S)/G(O) subunit gamma-10 isoform X1 [K04545]
- GNG11 (122438100): guanine nucleotide-binding protein G(I)/G(S)/G(O) subunit gamma-11 [K04546]
- GNG13 (122432790): guanine nucleotide-binding protein G(I)/G(S)/G(O) subunit gamma-13 isoform X1 [K04547]
- GNGT2 (122443021): guanine nucleotide-binding protein G(I)/G(S)/G(O) subunit gamma-T2 [K04549]
- KCNJ3 (122453702): G protein-activated inward rectifier potassium channel 1 isoform X1 [K04997]
- KCNJ6 (122445484): G protein-activated inward rectifier potassium channel 2 [K05000]
- PIK3CG (122438308): phosphatidylinositol 4,5-bisphosphate 3-kinase catalytic subunit gamma isoform [K21289; EC 2.7.1.153]
- PIK3R5 (122445310): phosphoinositide 3-kinase regulatory subunit 5 isoform X1 [K21290]
- PIK3R6 (122445331): phosphoinositide 3-kinase regulatory subunit 6 isoform X1 [K21290]
- HRAS (122430591): GTPase HRas isoform X1 [K02833]
- KRAS (122423876): GTPase KRas isoform X1 [K07827]
- 122446047: GTPase KRas [K07827]
- NRAS (122435924): GTPase NRas [K07828]
- MAP2K1 (122443062): dual specificity mitogen-activated protein kinase kinase 1 isoform X1 [K04368; EC 2.7.12.2]
- 122447261: mitogen-activated protein kinase 1-like [K04371; EC 2.7.11.24]
- MAPK3 (122433033): mitogen-activated protein kinase 3 [K04371; EC 2.7.11.24]
- MAPK1 (122455309): mitogen-activated protein kinase 1 [K04371; EC 2.7.11.24]
- FOS (122443873): proto-oncogene C-Fos [K04379]
- 122419734: neuronal acetylcholine receptor subunit alpha-7 isoform X1 [K04809]
- CHRNA4 (122448772): neuronal acetylcholine receptor subunit alpha-4 isoform X1 [K04806]
- CHRNB2 (122432950): neuronal acetylcholine receptor subunit beta-2 [K04813]
- CHRNA3 (122455224): neuronal acetylcholine receptor subunit alpha-3 [K04805]
- CHRNB4 (122455225): neuronal acetylcholine receptor subunit beta-4 isoform X1 [K04815]
- CHRNA6 (122432438): neuronal acetylcholine receptor subunit alpha-6 [K04808]
- ADCY1 (122438514): adenylate cyclase type 1 [K08041; EC 4.6.1.1]
- ADCY2 (122454210): adenylate cyclase type 2 isoform X1 [K08042; EC 4.6.1.1]
- ADCY3 (122441999): adenylate cyclase type 3 [K08043; EC 4.6.1.1]
- ADCY4 (122443147): adenylate cyclase type 4 [K08044; EC 4.6.1.1]
- ADCY5 (122444643): adenylate cyclase type 5 [K08045; EC 4.6.1.1]
- ADCY6 (122427399): adenylate cyclase type 6 isoform X1 [K08046; EC 4.6.1.1]
- ADCY7 (122421548): adenylate cyclase type 7 [K08047; EC 4.6.1.1]
- ADCY8 (122451315): adenylate cyclase type 8 isoform X1 [K08048; EC 4.6.1.1]
- ADCY9 (122432769): adenylate cyclase type 9 isoform X1 [K08049; EC 4.6.1.1]
- PRKACA (122440547): cAMP-dependent protein kinase catalytic subunit alpha [K04345; EC 2.7.11.11]
- PRKACB (122436774): cAMP-dependent protein kinase catalytic subunit beta isoform X1 [K04345; EC 2.7.11.11]
- CREB1 (122426833): cyclic AMP-responsive element-binding protein 1 isoform X1 [K05870]
- ATF4 (122423084): cyclic AMP-dependent transcription factor ATF-4 [K04374]
- 122444829: cyclic AMP-dependent transcription factor ATF-4 [K04374]
- CREB3L2 (122438693): cyclic AMP-responsive element-binding protein 3-like protein 2 [K09048]
- CREB3L3 (122440234): cyclic AMP-responsive element-binding protein 3-like protein 3 isoform X1 [K09048]
- CREB3L1 (122449620): cyclic AMP-responsive element-binding protein 3-like protein 1 [K09048]
- CREB3 (122452823): cyclic AMP-responsive element-binding protein 3 isoform X1 [K09048]
- CREB3L4 (122433265): cyclic AMP-responsive element-binding protein 3-like protein 4 isoform X1 [K09048]
- CREB5 (122438446): cyclic AMP-responsive element-binding protein 5 isoform X1 [K09047]
- CAMK2B (122438529): calcium/calmodulin-dependent protein kinase type II subunit beta isoform X1 [K04515; EC 2.7.11.17]
- CAMK2A (122439705): calcium/calmodulin-dependent protein kinase type II subunit alpha isoform X1 [K04515; EC 2.7.11.17]
- CAMK2D (122422042): calcium/calmodulin-dependent protein kinase type II subunit delta isoform X1 [K04515; EC 2.7.11.17]
- CAMK2G (122446388): calcium/calmodulin-dependent protein kinase type II subunit gamma isoform X1 [K04515; EC 2.7.11.17]
- CAMK4 (122439461): calcium/calmodulin-dependent protein kinase type IV [K05869; EC 2.7.11.17]
- JAK2 (122452858): tyrosine-protein kinase JAK2 isoform X1 [K04447; EC 2.7.10.2]
- FYN (122422629): tyrosine-protein kinase Fyn isoform X1 [K05703; EC 2.7.10.2]
- PIK3CD (122451688): phosphatidylinositol 4,5-bisphosphate 3-kinase catalytic subunit delta isoform isoform X1 [K00922; EC 2.7.1.153]
- 122445271: phosphatidylinositol 4 [K00922; EC 2.7.1.153]
- PIK3CA (122444906): phosphatidylinositol 4,5-bisphosphate 3-kinase catalytic subunit alpha isoform [K00922; EC 2.7.1.153]
- PIK3R2 (122440740): LOW QUALITY PROTEIN: phosphatidylinositol 3-kinase regulatory subunit beta [K02649]
- PIK3R1 (122454626): phosphatidylinositol 3-kinase regulatory subunit alpha isoform X1 [K02649]
- PIK3R3 (122437038): phosphatidylinositol 3-kinase regulatory subunit gamma isoform X1 [K02649]
- AKT2 (122420500): RAC-beta serine/threonine-protein kinase [K04456; EC 2.7.11.1]
- AKT3 (122452448): RAC-gamma serine/threonine-protein kinase isoform X1 [K04456; EC 2.7.11.1]
- AKT1 (122455107): RAC-alpha serine/threonine-protein kinase [K04456; EC 2.7.11.1]
- BCL2 (122425862): apoptosis regulator Bcl-2 isoform X1 [K02161]
- CACNA1A (122440510): voltage-dependent P/Q-type calcium channel subunit alpha-1A isoform X1 [K04344]
- CACNA1B (122442448): voltage-dependent N-type calcium channel subunit alpha-1B isoform X1 [K04849]
- CACNA1C (122424089): voltage-dependent L-type calcium channel subunit alpha-1C isoform X1 [K04850]
- CACNA1D (122424654): voltage-dependent L-type calcium channel subunit alpha-1D isoform X1 [K04851]
- CACNA1F (122434769): voltage-dependent L-type calcium channel subunit alpha-1F isoform X1 [K04853]
- CACNA1S (122452261): voltage-dependent L-type calcium channel subunit alpha-1S [K04857]
- SLC5A7 (122441722): high affinity choline transporter 1 [K14387]

## Compounds on the reference map, across all species
CoA; Acetyl-CoA; Acetate; Calcium cation; Choline; Diacylglycerol; Potassium cation; 3',5'-Cyclic AMP; D-myo-Inositol 1,4,5-trisphosphate; Sodium cation; Acetylcholine; 1-Phosphatidyl-D-myo-inositol 4,5-bisphosphate

## Related pathways
- Glycerophospholipid metabolism; MAPK signaling pathway; Calcium signaling pathway; Synaptic vesicle cycle; Fat digestion and absorption
